Pathway: Carbon fixation pathways in prokaryotes - Thermanaerovibrio acidaminovorans
KEGG pathway tai00720
Organism: Thermanaerovibrio acidaminovorans (Prokaryotes > Bacteria > Synergistota > Thermanaerovibrio)
Projected from a reference pathway through KEGG orthologs, so not all of it need apply to this organism.
Class: Metabolism > Energy metabolism

[Reductive citrate cycle (Arnon-Buchanan cycle) (module M00173, partly present)]
1. Acetyl-CoA => Pyruvate. 2 Reduced ferredoxin + Acetyl-CoA + CO2 + 2 H+ <=> 2 Oxidized ferredoxin + Pyruvate + CoA (R01196, EC 1.2.7.1, 1.2.7.11). Catalysed by 2-oxoglutarate/2-oxoacid ferredoxin oxidoreductase subunit alpha: Taci_0587, Taci_0614, Taci_0966; 2-oxoglutarate/2-oxoacid ferredoxin oxidoreductase subunit beta: Taci_0586, Taci_0615, Taci_0965; pyruvate-ferredoxin/flavodoxin oxidoreductase: Taci_1436. Alternatively: Pyruvate + CoA + Oxidized flavodoxin <=> Acetyl-CoA + CO2 + Reduced flavodoxin (R10866, EC 1.2.8.1). Catalysed by pyruvate-ferredoxin/flavodoxin oxidoreductase: Taci_1436.
2. Pyruvate => Phosphoenolpyruvate. ATP + Pyruvate + H2O <=> AMP + Phosphoenolpyruvate + Orthophosphate (R00199, EC 2.7.9.2). Catalysed by pyruvate, water dikinase: Taci_1678. Alternatively: ATP + Pyruvate + Orthophosphate <=> AMP + Phosphoenolpyruvate + Diphosphate (R00206, EC 2.7.9.1). Catalysed by pyruvate, orthophosphate dikinase: Taci_1059.
3. Phosphoenolpyruvate => Oxaloacetate. Reaction R00345. No gene is listed for this step.
4. Oxaloacetate => (S)-Malate. Reaction R00342. No gene is listed for this step.
5. (S)-Malate <=> Fumarate. (S)-Malate <=> Fumarate + H2O (R01082, EC 4.2.1.2). Catalysed by fumarate hydratase subunit alpha: Taci_0302; fumarate hydratase subunit beta: Taci_0303.
6. Fumarate <=> Succinate. Reaction R02164 or R00402. No gene is listed for this step.
7. Succinate => Succinyl-CoA. Reaction R00405. No gene is listed for this step.
8. Succinyl-CoA => 2-Oxoglutarate. 2 Reduced ferredoxin + Succinyl-CoA + CO2 + 2 H+ <=> 2 Oxidized ferredoxin + 2-Oxoglutarate + CoA (R01197, EC 1.2.7.11, 1.2.7.3). Catalysed by 2-oxoglutarate/2-oxoacid ferredoxin oxidoreductase subunit alpha: Taci_0587, Taci_0614, Taci_0966; 2-oxoglutarate/2-oxoacid ferredoxin oxidoreductase subunit beta: Taci_0586, Taci_0615, Taci_0965; 2-oxoglutarate ferredoxin oxidoreductase subunit delta: Taci_0588, Taci_0967; 2-oxoglutarate ferredoxin oxidoreductase subunit gamma: Taci_0585, Taci_0964.
9. 2-Oxoglutarate => Isocitrate. Isocitrate + NADP+ <=> 2-Oxoglutarate + CO2 + NADPH + H+ (R00267, EC 1.1.1.42). Catalysed by isocitrate dehydrogenase: Taci_0021.
10. Isocitrate => cis-Aconitate. Isocitrate <=> cis-Aconitate + H2O (R01900, EC 4.2.1.3). Catalysed by aconitate hydratase A / 2-methylisocitrate dehydratase: Taci_0020.
11. cis-Aconitate => Citrate. Citrate <=> cis-Aconitate + H2O (R01325, EC 4.2.1.3). Catalysed by aconitate hydratase A / 2-methylisocitrate dehydratase: Taci_0020.
12. Citrate => (3S)-Citryl-CoA. Reaction R01322. No gene is listed for this step.
13. (3S)-Citryl-CoA => Oxaloacetate + Acetyl-CoA. Reaction R00354. No gene is listed for this step.

[Further reactions]
* (S)-Methylmalonyl-CoA => (R)-Methylmalonyl-CoA. (R)-Methylmalonyl-CoA <=> (S)-Methylmalonyl-CoA (R02765, EC 5.1.99.1). Catalysed by methylmalonyl-CoA/ethylmalonyl-CoA epimerase: Taci_0290.
* (R)-Methylmalonyl-CoA <=> Succinyl-CoA (R00833, EC 5.4.99.2). Catalysed by methylmalonyl-CoA mutase, N-terminal domain: Taci_0288; methylmalonyl-CoA mutase, C-terminal domain: Taci_0289.
* Formate + Tetrahydrofolate => 10-Formyltetrahydrofolate. Tetrahydrofolate + Formate + ATP <=> ADP + Orthophosphate + 10-Formyltetrahydrofolate (R00943, EC 6.3.4.3). Catalysed by formate--tetrahydrofolate ligase: Taci_0816.
* 10-Formyltetrahydrofolate => 5,10-Methenyltetrahydrofolate. 5,10-Methenyltetrahydrofolate + H2O <=> 10-Formyltetrahydrofolate + H+ (R01655, EC 3.5.4.9). Catalysed by methylenetetrahydrofolate dehydrogenase (NADP+) / methenyltetrahydrofolate cyclohydrolase: Taci_1086; methenyltetrahydrofolate cyclohydrolase: Taci_0913.
* 5,10-Methenyltetrahydrofolate => 5,10-Methylenetetrahydrofolate. 5,10-Methylenetetrahydrofolate + NADP+ <=> 5,10-Methenyltetrahydrofolate + NADPH (R01220, EC 1.5.1.5). Catalysed by methylenetetrahydrofolate dehydrogenase (NADP+) / methenyltetrahydrofolate cyclohydrolase: Taci_1086.
* 5,10-Methylenetetrahydrofolate => 5-Methyltetrahydrofolate. 5-Methyltetrahydrofolate + NAD+ <=> 5,10-Methylenetetrahydrofolate + NADH + H+ (R07168, EC 1.5.1.54). Catalysed by methylenetetrahydrofolate reductase (NADH): Taci_0142.
* Acetyl phosphate <=> Acetate. ATP + Acetate <=> ADP + Acetyl phosphate (R00315, EC 2.7.2.1). Catalysed by acetate kinase: Taci_1105.
